Penicillin and cephalosporin biosynthesis - Streptomyces qaidamensis
KEGG pathway stsi00311
Organism: Streptomyces qaidamensis (Prokaryotes > Bacteria > Actinomycetota > Streptomyces)
Derived from the reference map by orthology, which does not show that the pathway is active here.
Class: Metabolism > Biosynthesis of other secondary metabolites

Reactions
  Cephalosporin C => Deacetylcephalosporin C. Cephalosporin C + H2O <=> Deacetylcephalosporin C + Acetate (R03062, EC 3.1.1.41). Catalysed by cephalosporin-C deacetylase: A4E84_03510, A4E84_30765.
  Cephalosporin C => (7R)-7-(5-Carboxy-5-oxopentanoyl)aminocephalosporinate. Cephalosporin C + H2O + Oxygen <=> (7R)-7-(5-Carboxy-5-oxopentanoyl)aminocephalosporinate + Ammonia + Hydrogen peroxide (R07400, EC 1.4.3.3). Catalysed by D-amino-acid oxidase: A4E84_34650.
  Penicillin => 6-Aminopenicillanate. Penicillin + H2O <=> Carboxylate + 6-Aminopenicillanate (R02170, EC 3.5.1.11). Catalysed by penicillin G amidase: A4E84_16760, A4E84_19325.
  Penicillin => Penicilloic acid. Penicillin + H2O <=> Penicilloic acid (R06363, EC 3.5.2.6). Catalysed by beta-lactamase class A: A4E84_06140, A4E84_21065.
